MapMan bin: Lipid metabolism > sphingolipid biosynthesis > ketosphinganine reductase (TSC10)
Species: Solanum lycopersicum
Database: MapMan bin assignment (PLAZA 5.0)
Identifier: 5.4.3
Parent bin: Lipid metabolism > sphingolipid biosynthesis

Genes assigned to this bin (1):
- LOC101262727 (3-dehydrosphinganine reductase TSC10A)
